Pathway: Focal adhesion - Macaca mulatta (rhesus monkey)
KEGG pathway mcc04510
Organism: Macaca mulatta (rhesus monkey) (Eukaryotes > Animals > Mammals > Primates)
Genes are placed on KEGG's reference pathway by orthology. The organism may not use every step.
Class: Cellular Processes > Cellular community - eukaryotes

Cell-matrix adhesions play essential roles in important biological processes including cell motility, cell proliferation, cell differentiation, regulation of gene expression and cell survival. At the cell-extracellular matrix contact points, specialized structures are formed and termed focal adhesions, where bundles of actin filaments are anchored to transmembrane receptors of the integrin family through a multi-molecular complex of junctional plaque proteins. Some of the constituents of focal adhesions participate in the structural link between membrane receptors and the actin cytoskeleton, while others are signalling molecules, including different protein kinases and phosphatases, their substrates, and various adapter proteins. Integrin signaling is dependent upon the non-receptor tyrosine kinase activities of the FAK and src proteins as well as the adaptor protein functions of FAK, src and Shc to initiate downstream signaling events. These signalling events culminate in reorganization of the actin cytoskeleton; a prerequisite for changes in cell shape and motility, and gene expression. Similar morphological alterations and modulation of gene expression are initiated by the binding of growth factors to their respective receptors, emphasizing the considerable crosstalk between adhesion- and growth factor-mediated signalling.

Interactions and regulation (reference wiring, genes placed by orthology):
- Key: -> activation, -| inhibition, => induced expression, =| repressed expression, --- binding, -+- dissociation, ..> indirect effect, -/- lost interaction, ... state change.
- VWF group (VWF, THBS1, THBS4, THBS2, THBS3, COMP, LAMC1, LAMB1, LAMA2, LAMA1, FN1, COL1A1, COL1A2, COL2A1, COL4A2, COL4A1, COL4A6, COL4A5, COL4A4, COL4A3, COL6A3, COL6A2, COL6A6, COL6A5, COL6A1, COL9A2, COL9A1, COL9A3, LAMA5, LAMA3, LAMA4, LAMB2, LAMB3, LAMB4, LAMC2, LAMC3, CHAD, RELN, SPP1, VTN, TNC, TNN, TNR, TNXB, IBSP, 693357 [COL6A]) -> the complex of ITGB1 group (ITGB1, ITGB3, ITGB4, ITGB5, ITGB6, ITGB7, ITGB8) + ITGA2B group (ITGA2B, ITGA1, ITGA2, ITGA3, ITGA4, ITGA5, ITGA6, ITGAV, ITGA7, ITGA8, ITGA9, ITGA10, ITGA11)
- FLNA/FLNB --- the complex of ITGB1 group + ITGA2B group
- ZYX --- ACTN4/ACTN1; ACTB/ACTG1/705671 [ACTB_G1]
- ACTN4/ACTN1 --- the complex of ITGB1 group + ITGA2B group
- VASP --- the complex of ITGB1 group + ITGA2B group; ACTB/ACTG1/705671 [ACTB_G1]
- EMP2 --- ITGB1 group
- ITGB1 group --- CAV1/CAV2/CAV3; PRKCA/PRKCB/PRKCG
- ITGB1 group -> SRC; PTK2
- CAV1/CAV2/CAV3 -> FYN
- FYN -> SHC1 group (SHC1, SHC2, SHC3, SHC4) (phosphorylation)
- SHC1 group -> GRB2
- GRB2 -> SOS2/SOS1
- SOS2/SOS1 -> HRAS
- HRAS -> PIK3CA group (PIK3CA, PIK3CD, PIK3CB, PIK3R1, PIK3R3, PIK3R2); RAF1
- PIK3CA group is linked to ILK, PDPK1, AKT1/AKT2/AKT3 and VAV1/VAV3/VAV2 via Phosphatidylinositol-3,4,5-trisphosphate
- PDPK1 phosphorylates AKT1/AKT2/AKT3
- AKT1/AKT2/AKT3 -| GSK3B (phosphorylation)
- GSK3B -| CTNNB1 (phosphorylation)
- CTNNB1 => CCND1/CCND2/CCND3
- ILK --- PXN
- ILK phosphorylates AKT1/AKT2/AKT3
- PXN --- the complex of ITGB1 group + ITGA2B group; VCL; PARVA/PARVG/PARVB
- PXN ..> ACTB/ACTG1/705671 [ACTB_G1]
- PARVA/PARVG/PARVB --- the complex of ITGB1 group + ITGA2B group; ILK; ACTB/ACTG1/705671 [ACTB_G1]
- VCL --- ACTN4/ACTN1; TLN1/TLN2; ACTB/ACTG1/705671 [ACTB_G1]
- TLN1/TLN2 --- the complex of ITGB1 group + ITGA2B group
- VAV1/VAV3/VAV2 -> RAC1/RAC2/RAC3
- RAC1/RAC2/RAC3 -> PAK1 group (PAK1, PAK2, PAK3, PAK4, PAK5, PAK6)
- RAC1/RAC2/RAC3 ..> MAPK10/MAPK8/MAPK9 (phosphorylation)
- RAC1/RAC2/RAC3 -> ACTB/ACTG1/705671 [ACTB_G1] (indirect effect)
- PAK1 group phosphorylates RAF1 and MAP2K1
- PAK1 group -| MYLK4 group (MYLK4, MYLK2, MYLK, MYLK3) (phosphorylation)
- MYLK4 group -> MYL2 group (MYL2, MYL5, MYL7, MYL9, MYL10, MYL12B, MYL12A, MYL11) (phosphorylation)
- MYL2 group -> ACTB/ACTG1/705671 [ACTB_G1]
- RAF1 phosphorylates MAP2K1
- RAF1 -| BAD (phosphorylation)
- MAP2K1 phosphorylates MAPK1/MAPK3
- MAP2K1 -| BAD (phosphorylation)
- MAPK1/MAPK3 phosphorylates ELK1/114672301 [ELK1] and BCL2
- ELK1/114672301 [ELK1] => CCND1/CCND2/CCND3; BIRC3/BIRC2/XIAP
- MAPK10/MAPK8/MAPK9 phosphorylates JUN
- JUN => CCND1/CCND2/CCND3
- PRKCA/PRKCB/PRKCG -> PTK2 (phosphorylation)
- PTK2 -> PIK3CA group; GRB2
- PTK2 phosphorylates SRC, RASGRF1 and BCAR1
- PTK2 -> SHC1 group; PXN (phosphorylation)
- PTK2 ..> CAPN2
- RASGRF1 -> RHOA
- RHOA -> DIAPH1; ROCK1/ROCK2; PIP5K1B/PIP5K1A/PIP5K1C
- ROCK1/ROCK2 phosphorylates MYL2 group
- ROCK1/ROCK2 -| PPP1CB group (PPP1CB, PPP1CC, PPP1CA, PPP1R12A, PPP1R12B, PPP1R12C) (phosphorylation)
- PPP1CB group -| MYL2 group (dephosphorylation)
- DIAPH1 ..> ACTB/ACTG1/705671 [ACTB_G1]
- PIP5K1B/PIP5K1A/PIP5K1C is linked to VCL and ACTB/ACTG1/705671 [ACTB_G1] via 1-Phosphatidyl-D-myo-inositol 4,5-bisphosphate
- SRC phosphorylates ARHGAP35/ARHGAP5
- ARHGAP35/ARHGAP5 -| RHOA
- CAPN2 -| TLN1/TLN2
- BCAR1 -> CRKL/CRK
- CRKL/CRK -> DOCK1; RAPGEF1; PXN
- RAPGEF1 -> RAP1A/RAP1B/693750 [RAP1B]
- RAP1A/RAP1B/693750 [RAP1B] -> MAPK10/MAPK8/MAPK9; BRAF
- BRAF phosphorylates MAP2K1
- DOCK1 -> RAC1/RAC2/RAC3
- PTEN -| PTK2 (dephosphorylation)
- PTEN -| Phosphatidylinositol-3,4,5-trisphosphate (dephosphorylation)
- Phosphatidylinositol-3,4,5-trisphosphate -> ILK; PDPK1; AKT1/AKT2/AKT3
- CDC42 -> PAK1 group
- CDC42 -> ACTB/ACTG1/705671 [ACTB_G1]; RAC1/RAC2/RAC3 (indirect effect)
- EGF group (EGF, PDGFA, PDGFB, VEGFA, VEGFB, PGF, VEGFC, VEGFD, PDGFC, PDGFD, IGF1, HGF) -> EGFR group (EGFR, PDGFRA, ERBB2, IGF1R, PDGFRB, FLT1, FLT4, KDR, MET)
- EGFR group -> SHC1 group; PTK2; PIK3CA group
- EMP1 --- EGFR group

Genes:
- VAV1 (100424246): proto-oncogene vav isoform X1 [K05730]
- ITGA10 (100428484): integrin alpha-10 isoform X3 [K06586]
- COL4A2 (100429807): collagen alpha-2(IV) chain isoform X1 [K06237]
- ARHGAP5 (100430157): rho GTPase-activating protein 5 [K13709]
- LAMA5 (100430603): laminin subunit alpha-5 [K06240]
- ITGA9 (106992270): integrin alpha-9 [K06585]
- MYL10 (106997584): myosin regulatory light chain 10 isoform X3 [K12756]
- 114672301: ETS domain-containing protein Elk-1-like isoform X1 [K04375]
- PPP1R12C (114674157): LOW QUALITY PROTEIN: protein phosphatase 1 regulatory subunit 12C [K17457]
- FLT1 (574133): vascular endothelial growth factor receptor 1 isoform X1 [K05096; EC 2.7.10.1]
- COL1A1 (574201): collagen alpha-1(I) chain isoform X1 [K06236]
- VEGFA (574209): vascular endothelial growth factor A isoform 1 precursor [K05448]
- FYN (574214): tyrosine-protein kinase Fyn isoform X1 [K05703; EC 2.7.10.2]
- CTNNB1 (574265): catenin beta-1 [K02105]
- SHC3 (574275): SHC-transforming protein 3 [K17448]
- THBS4 (574276): thrombospondin-4 [K04659]
- ACTB (574285): actin, cytoplasmic 1 [K05692]
- ITGB1 (574312): integrin beta-1 isoform X1 [K05719]
- ITGA5 (574315): integrin alpha-5 [K06484]
- CCND1 (574320): G1/S-specific cyclin-D1 [K04503]
- EGFR (613027): epidermal growth factor receptor isoform X1 [K04361; EC 2.7.10.1]
- FN1 (613269): fibronectin isoform X1 [K05717]
- 693357: collagen alpha-4(VI) chain-like isoform X1 [K06238]
- BRAF (693554): serine/threonine-protein kinase B-raf isoform X1 [K04365; EC 2.7.11.1]
- ACTN4 (693666): alpha-actinin-4 [K05699]
- 693750: LOW QUALITY PROTEIN: ras-related protein Rap-1b [K07836]
- ITGA11 (694090): integrin alpha-11 [K06587]
- COL9A2 (694248): collagen alpha-2(IX) chain isoform X2 [K08131]
- VAV3 (694685): guanine nucleotide exchange factor VAV3 isoform X2 [K05730]
- COL6A3 (694701): collagen alpha-3(VI) chain isoform X4 [K06238]
- RAF1 (694725): RAF proto-oncogene serine/threonine-protein kinase [K04366; EC 2.7.11.1]
- MYL12B (694957): myosin regulatory light chain 12B [K12757]
- MYL12A (695077): myosin, light chain 12A, regulatory, non-sarcomeric isoform X1 [K12757]
- CCND3 (695215): G1/S-specific cyclin-D3 [K10152]
- PPP1R12A (695735): protein phosphatase 1 regulatory subunit 12A [K06270]
- TLN1 (696298): talin-1 isoform X1 [K06271]
- PXN (696336): paxillin isoform X1 [K05760]
- RELN (696372): reelin isoform X3 [K06249; EC 3.4.21.-]
- CRKL (696584): crk-like protein [K04438]
- PAK4 (696676): serine/threonine-protein kinase PAK 4 isoform X1 [K05734; EC 2.7.11.1]
- LAMA4 (696685): laminin subunit alpha-4 isoform X1 [K06241]
- RAC2 (696709): ras-related C3 botulinum toxin substrate 2 [K07860]
- PDGFRA (697002): platelet-derived growth factor receptor alpha [K04363; EC 2.7.10.1]
- PDPK1 (697523): 3-phosphoinositide-dependent protein kinase 1 isoform X2 [K06276; EC 2.7.11.1]
- ERBB2 (697573): receptor tyrosine-protein kinase erbB-2 isoform X1 [K05083; EC 2.7.10.1]
- ITGA6 (697643): integrin alpha-6 precursor [K06485]
- AKT1 (697747): RAC-alpha serine/threonine-protein kinase [K04456; EC 2.7.11.1]
- MYL5 (697765): myosin light chain 5 isoform X1 [K12753]
- XIAP (698057): E3 ubiquitin-protein ligase XIAP [K04725; EC 2.3.2.27]
- ROCK1 (698223): rho-associated protein kinase 1 [K04514; EC 2.7.11.39]
- KDR (698293): vascular endothelial growth factor receptor 2 [K05098; EC 2.7.10.1]
- EMP1 (698319): epithelial membrane protein 1 [K26255]
- IGF1 (698444): insulin-like growth factor I precursor [K05459]
- PPP1R12C (698538): LOW QUALITY PROTEIN: protein phosphatase 1 regulatory subunit 12C [K17457]
- MAPK1 (698569): mitogen-activated protein kinase 1 [K04371; EC 2.7.11.24]
- PAK1 (698585): serine/threonine-protein kinase PAK 1 isoform X5 [K04409; EC 2.7.11.1]
- EGF (698619): pro-epidermal growth factor isoform X2 [K04357]
- HRAS (698830): GTPase HRas [K02833]
- ITGA8 (698888): integrin alpha-8 isoform X1 [K06584]
- PIK3R1 (698996): phosphatidylinositol 3-kinase regulatory subunit alpha [K02649]
- ITGB7 (699405): integrin beta-7 [K06590]
- VEGFC (699502): vascular endothelial growth factor C precursor [K05449]
- FLNA (699524): filamin-A isoform X1 [K04437]
- MAPK10 (699736): mitogen-activated protein kinase 10 isoform 1 [K04440; EC 2.7.11.24]
- PDGFC (700236): platelet-derived growth factor C [K05450]
- COL4A1 (700281): collagen alpha-1(IV) chain [K06237]
- COL1A2 (700359): collagen alpha-2(I) chain precursor [K06236]
- ITGB6 (700454): integrin beta-6 isoform X1 [K06589]
- PIP5K1B (700538): phosphatidylinositol 4-phosphate 5-kinase type-1 beta isoform X1 [K00889; EC 2.7.1.68]
- AKT2 (700591): RAC-beta serine/threonine-protein kinase [K04456; EC 2.7.11.1]
- PTK2 (700634): focal adhesion kinase 1 isoform X8 [K05725; EC 2.7.10.2]
- DOCK1 (700788): dedicator of cytokinesis protein 1 isoform X1 [K13708]
- DIAPH1 (700918): protein diaphanous homolog 1 isoform X1 [K05740]
- ITGA3 (700962): integrin alpha-3 isoform X1 [K06482]
- SRC (701057): proto-oncogene tyrosine-protein kinase Src [K05704; EC 2.7.10.2]
- CRK (701185): adapter molecule crk isoform X1 [K04438]
- PRKCB (701195): protein kinase C beta type [K19662; EC 2.7.11.13]
- PGF (701219): placenta growth factor isoform X2 [K16859]
- LAMA3 (701313): laminin subunit alpha-3 isoform X1 [K06240]
- PAK6 (701589): serine/threonine-protein kinase PAK 6 [K05735; EC 2.7.11.1]
- IBSP (701835): bone sialoprotein 2 [K06253]
- GRB2 (702041): growth factor receptor-bound protein 2 [K04364]
- LAMB1 (702111): laminin subunit beta-1 isoform X2 [K05636]
- CAV3 (702163): caveolin-3 [K12959]
- LAMB4 (702225): laminin subunit beta-4 isoform X1 [K06245]
- BIRC3 (702468): baculoviral IAP repeat-containing protein 3 [K16060]
- BIRC2 (702592): baculoviral IAP repeat-containing protein 2 [K16060]
- CHAD (702601): chondroadherin [K06248]
- TNC (702720): tenascin isoform X1 [K06252]
- FLNB (702732): filamin-B isoform X1 [K27392]
- CAPN2 (703047): calpain-2 catalytic subunit [K03853; EC 3.4.22.53]
- PDGFB (703173): platelet-derived growth factor subunit B [K17386]
- PPP1CB (703302): serine/threonine-protein phosphatase PP1-beta catalytic subunit [K06269; EC 3.1.3.16]
- ITGA1 (703456): integrin alpha-1 [K06480]
- PARVA (703481): alpha-parvin isoform X1 [K06275]
- ITGA2 (703572): integrin alpha-2 precursor [K06481]
- COL4A6 (703707): collagen alpha-6(IV) chain isoform X1 [K06237]
- ITGB4 (703770): integrin beta-4 isoform X4 [K06525]
- COL4A5 (703814): collagen alpha-5(IV) chain isoform X1 [K06237]
- PDGFD (704310): platelet-derived growth factor D isoform X2 [K05450]
- RAP1A (704404): ras-related protein Rap-1A [K04353]
- CAV1 (704449): caveolin-1 [K06278]
- MET (704562): hepatocyte growth factor receptor precursor [K05099; EC 2.7.10.1]
- ITGA4 (704745): integrin alpha-4 [K06483]
- COL2A1 (704851): collagen alpha-1(II) chain isoform X2 [K19719]
- SPP1 (704930): osteopontin precursor [K06250]
- TLN2 (705008): talin-2 isoform X1 [K06271]
- PTEN (705121): phosphatidylinositol 3,4,5-trisphosphate 3-phosphatase and dual-specificity protein phosphatase PTEN [K01110; EC 3.1.3.16, 3.1.3.48, 3.1.3.67]
- THBS1 (705413): thrombospondin-1 [K16857]
- SOS2 (705601): son of sevenless homolog 2 [K03099]
- 705671: actin, cytoplasmic 2-like [K05692]
- PPP1R12B (705775): protein phosphatase 1 regulatory subunit 12B isoform X6 [K12329]
- PAK3 (706217): serine/threonine-protein kinase PAK 3 isoform X1 [K05733; EC 2.7.11.1]
- ZYX (706407): zyxin [K06273]
- RHOA (706455): transforming protein RhoA [K04513]
- CAV2 (706980): caveolin-2 [K12958]
- ITGB8 (707247): integrin beta-8 precursor [K06591]
- ITGA7 (707279): integrin alpha-7 isoform X1 [K06583]
- MYL7 (707293): myosin regulatory light chain 2, atrial isoform [K12754]
- PIK3R3 (707310): phosphatidylinositol 3-kinase regulatory subunit gamma [K02649]
- MYLK4 (707361): myosin light chain kinase family member 4 isoform X1 [K00907; EC 2.7.11.18]
- BCL2 (707407): apoptosis regulator Bcl-2 [K02161]
- CDC42 (707637): cell division control protein 42 homolog [K04393]
- PDGFA (707725): platelet-derived growth factor subunit A isoform X1 [K04359]
- ITGAV (707756): integrin alpha-V precursor [K06487]
- LAMB2 (707892): laminin subunit beta-2 precursor [K06243]
- THBS2 (708165): thrombospondin-2 [K04659]
- IGF1R (708227): insulin-like growth factor 1 receptor precursor [K05087; EC 2.7.10.1]
- COL4A4 (708287): collagen alpha-4(IV) chain isoform X1 [K06237]
- HGF (708316): hepatocyte growth factor isoform X3 [K05460]
- ROCK2 (708444): rho-associated protein kinase 2 [K04514, K17388; EC 2.7.11.39, 2.7.11.39]
- VTN (708499): vitronectin [K06251]
- TNN (708587): tenascin-N isoform X1 [K06252]
- TNR (708707): tenascin-R [K06252]
- MAPK3 (708938): mitogen-activated protein kinase 3 isoform X1 [K04371; EC 2.7.11.24]
- COL6A2 (709493): collagen alpha-2(VI) chain isoform X2 [K06238]
- MYL9 (709784): myosin regulatory light polypeptide 9 [K12755]
- PPP1CC (709935): serine/threonine-protein phosphatase PP1-gamma catalytic subunit [K06269; EC 3.1.3.16]
- ILK (709944): integrin-linked protein kinase [K06272; EC 2.7.11.1]
- PIK3CA (709959): phosphatidylinositol 4,5-bisphosphate 3-kinase catalytic subunit alpha isoform [K00922; EC 2.7.1.153]
- PIP5K1A (710007): phosphatidylinositol 4-phosphate 5-kinase type-1 alpha [K00889; EC 2.7.1.68]
- PAK2 (710314): serine/threonine-protein kinase PAK 2 [K04410; EC 2.7.11.1]
- EMP2 (710315): epithelial membrane protein 2 precursor [K26256]
- CCND2 (710379): G1/S-specific cyclin-D2 [K10151]
- MAP2K1 (710415): dual specificity mitogen-activated protein kinase kinase 1 [K04368; EC 2.7.12.2]
- PIK3CD (710552): phosphatidylinositol 4,5-bisphosphate 3-kinase catalytic subunit delta isoform isoform X1 [K00922; EC 2.7.1.153]
- MAPK8 (711115): mitogen-activated protein kinase 8 isoform X1 [K04440; EC 2.7.11.24]
- PDGFRB (711353): platelet-derived growth factor receptor beta [K05089; EC 2.7.10.1]
- MYL11 (711778): myosin regulatory light chain 2, skeletal muscle isoform [K12758]
- MYL2 (711937): myosin regulatory light chain 2, ventricular/cardiac muscle isoform [K10351]
- ACTN1 (711994): alpha-actinin-1 isoform X1 [K05699]
- COL4A3 (712444): collagen alpha-3(IV) chain isoform X1 [K06237]
- ELK1 (712610): ETS domain-containing protein Elk-1 [K04375]
- PARVG (712624): gamma-parvin isoform X2 [K06275]
- VEGFD (712654): vascular endothelial growth factor D [K05449]
- MYLK2 (712830): myosin light chain kinase 2, skeletal/cardiac muscle [K00907; EC 2.7.11.18]
- GSK3B (713114): glycogen synthase kinase-3 beta isoform X1 [K03083; EC 2.7.11.26]
- VAV2 (713227): guanine nucleotide exchange factor VAV2 [K05730]
- ACTG1 (713687): actin, cytoplasmic 2 [K05692]
- SOS1 (713777): son of sevenless homolog 1 isoform X1 [K03099]
- BCAR1 (713965): breast cancer anti-estrogen resistance protein 1 isoform X1 [K05726]
- SHC4 (714611): SHC-transforming protein 4 [K17449]
- AKT3 (714717): RAC-gamma serine/threonine-protein kinase [K04456; EC 2.7.11.1]
- COL9A1 (714809): collagen alpha-1(IX) chain isoform X4 [K08131]
- ITGA2B (714955): integrin alpha-IIb isoform X2 [K06476]
- LAMC2 (715212): laminin subunit gamma-2 [K06246]
- LAMC1 (715265): laminin subunit gamma-1 [K05635]
- RAPGEF1 (715272): rap guanine nucleotide exchange factor 1 isoform X1 [K06277]
- LAMA2 (715394): laminin subunit alpha-2 isoform X1 [K05637]
- MYLK (715422): myosin light chain kinase, smooth muscle isoform X1 [K00907; EC 2.7.11.18]
- ITGB5 (715710): integrin beta-5 precursor [K06588]
- MAPK9 (715782): mitogen-activated protein kinase 9 isoform X2 [K04440; EC 2.7.11.24]
- PARVB (715859): beta-parvin isoform X1 [K06275]
- VASP (716022): vasodilator-stimulated phosphoprotein isoform X1 [K06274]
- PIK3CB (716098): phosphatidylinositol 4,5-bisphosphate 3-kinase catalytic subunit beta isoform isoform X1 [K00922; EC 2.7.1.153]
- MYLK3 (716132): myosin light chain kinase 3 isoform X1 [K00907; EC 2.7.11.18]
- FLT4 (716412): vascular endothelial growth factor receptor 3 isoform X1 [K05097; EC 2.7.10.1]
- JUN (716452): transcription factor AP-1 [K04448]
- ARHGAP35 (716936): rho GTPase-activating protein 35 [K05732]
- TNXB (716998): tenascin-X isoform X7 [K06252]
- RASGRF1 (717161): ras-specific guanine nucleotide-releasing factor 1 isoform X1 [K04349]
- ITGB3 (717379): integrin beta-3 [K06493]
- THBS3 (717572): thrombospondin-3 precursor [K04659]
- BAD (717740): bcl2-associated agonist of cell death [K02158]
- RAC1 (717755): ras-related C3 botulinum toxin substrate 1 isoform X1 [K04392]
- RAP1B (718171): ras-related protein Rap-1b [K07836]
- PRKCA (718412): protein kinase C alpha type [K02677; EC 2.7.11.13]
- SHC1 (718982): SHC-transforming protein 1 [K06279]
- RAC3 (719305): ras-related C3 botulinum toxin substrate 3 isoform X1 [K07861]
- COL6A6 (719319): collagen alpha-6(VI) chain isoform X1 [K06238]
- COL6A5 (719331): collagen alpha-5(VI) chain [K06238]
- PIK3R2 (719367): phosphatidylinositol 3-kinase regulatory subunit beta [K02649]
- PAK5 (719458): serine/threonine-protein kinase PAK 7 [K05736; EC 2.7.11.1]
- COL9A3 (719943): collagen alpha-3(IX) chain isoform X2 [K08131]
- PRKCG (720263): protein kinase C gamma type [K19663; EC 2.7.11.13]
- COMP (720286): cartilage oligomeric matrix protein [K04659]
- LAMB3 (720945): laminin subunit beta-3 isoform X1 [K06244]
- SHC2 (721021): SHC-transforming protein 2 [K17447]
- PPP1CA (721735): serine/threonine-protein phosphatase PP1-alpha catalytic subunit [K06269; EC 3.1.3.16]
- PIP5K1C (721744): phosphatidylinositol 4-phosphate 5-kinase type-1 gamma isoform X1 [K00889; EC 2.7.1.68]
- COL6A1 (721855): collagen alpha-1(VI) chain [K06238]
- VCL (721921): vinculin isoform X1 [K05700]
- VWF (722019): von Willebrand factor precursor [K03900]
- VEGFB (722115): vascular endothelial growth factor B isoform X2 [K16858]
- LAMC3 (722430): laminin subunit gamma-3 [K06247]
- LAMA1 (722472): LOW QUALITY PROTEIN: laminin subunit alpha-1 [K05637]

Compounds on the reference map, across all species:
1-Phosphatidyl-D-myo-inositol 4,5-bisphosphate; Phosphatidylinositol-3,4,5-trisphosphate

Related pathways:
- MAPK signaling pathway; Cytokine-cytokine receptor interaction; Phosphatidylinositol signaling system; Cell cycle; PI3K-Akt signaling pathway; Wnt signaling pathway; ECM-receptor interaction; Regulation of actin cytoskeleton

References:
- Berman AE et al. Integrins: structure and signaling. Biochemistry (Mosc) 68:1284-99 (2003) doi:10.1023/b:biry.0000011649.03634.74
- Lee JW and Juliano R. Mitogenic signal transduction by integrin- and growth factor receptor-mediated pathways. Mol Cells 17:188-202 (2004)
- Danen EH and Yamada KM. Fibronectin, integrins, and growth control. J Cell Physiol 189:1-13 (2001) doi:10.1002/jcp.1137
- Guo W and Giancotti FG. Integrin signalling during tumour progression. Nat Rev Mol Cell Biol 5:816-26 (2004) doi:10.1038/nrm1490
- Petit V and Thiery JP. Focal adhesions: structure and dynamics. Biol Cell 92:477-94 (2000) doi:10.1016/S0248-4900(00)01101-1
- Stupack DG and Cheresh DA. Get a ligand, get a life: integrins, signaling and cell survival. J Cell Sci 115:3729-38 (2002) doi:10.1242/jcs.00071
- Parsons JT. Focal adhesion kinase: the first ten years. J Cell Sci 116:1409-16 (2003) doi:10.1242/jcs.00373
- Mitra SK et al. Focal adhesion kinase: in command and control of cell motility. Nat Rev Mol Cell Biol 6:56-68 (2005) doi:10.1038/nrm1549
- Comoglio PM et al. Interactions between growth factor receptors and adhesion molecules: breaking the rules. Curr Opin Cell Biol 15:565-71 (2003) doi:10.1016/S0955-0674(03)00096-6
- Schlaepfer DD and Mitra SK. Multiple connections link FAK to cell motility and invasion. Curr Opin Genet Dev 14:92-101 (2004) doi:10.1016/j.gde.2003.12.002
- Burridge K and Wennerberg K. Rho and Rac take center stage. Cell 116:167-79 (2004) doi:10.1016/S0092-8674(04)00003-0
- Schmitz AA et al. Rho GTPases: signaling, migration, and invasion. Exp Cell Res 261:1-12 (2000) doi:10.1006/excr.2000.5049
- Vanhaesebroeck B and Alessi DR. The PI3K-PDK1 connection: more than just a road to PKB. Biochem J 346 Pt 3:561-76 (2000) doi:10.1042/bj3460561
- Nicholson KM and Anderson NG. The protein kinase B/Akt signalling pathway in human malignancy. Cell Signal 14:381-95 (2002) doi:10.1016/S0898-6568(01)00271-6
- Oloumi A et al. Regulation of E-cadherin expression and beta-catenin/Tcf transcriptional activity by the integrin-linked kinase. Biochim Biophys Acta 1691:1-15 (2004) doi:10.1016/j.bbamcr.2003.12.002
- Turner CE. Paxillin and focal adhesion signalling. Nat Cell Biol 2:E231-6 (2000) doi:10.1038/35046659
- Hlobilkova A et al. The mechanism of action of the tumour suppressor gene PTEN. Biomed Pap Med Fac Univ Palacky Olomouc Czech Repub 147:19-25 (2003)
